# RNA processing > organelle machinery > RNA homeostasis > ribonuclease activities > endoribonuclease (RNase E)

Organism: Cucumis sativus
Source: MapMan bin assignment (MapMan store resource 536)

Genes assigned to this bin (1):
- csav3_2g010080

Identifier: 16.6.3.1.1
Parent bin: RNA processing > organelle machinery > RNA homeostasis > ribonuclease activities
